1-deoxy-D-xylulose 5-phosphate biosynthesis in Paracoccus denitrificans PD1222

Class: Metabolic intermediate biosynthesis. Proteins placed by automatic annotation (unreviewed entries).

Sub-pathway: 1-deoxy-D-xylulose 5-phosphate from D-glyceraldehyde 3-phosphate and pyruvate
Step 1 of 1: 1-deoxy-D-xylulose-5-phosphate synthase (EC 2.2.1.7). Genes: dxs (Pden_0400, A1AZ20)
  D-glyceraldehyde 3-phosphate + pyruvate + H(+) = 1-deoxy-D-xylulose 5-phosphate + CO2 [RHEA:12605]
